# cell > division

Organism: Eucalyptus grandis
Source: MapMan bin assignment (MapMan 3, Phytozome 201)

Genes assigned to this bin (55):
EUGRSUZ_A00273, EUGRSUZ_A00274, EUGRSUZ_B00325, EUGRSUZ_C00552, EUGRSUZ_C00598, EUGRSUZ_L01154, LOC104415997, LOC104417839, LOC104418011, LOC104418183, LOC104419445, LOC104419730, LOC104420029, LOC104421385, LOC104421870, LOC104421905, LOC104422676, LOC104423048, LOC104425083, LOC104425084, LOC104425362, LOC104425647, LOC104426433, LOC104427967, LOC104433466,
LOC104433600, LOC104434055, LOC104436576, LOC104441056, LOC104442207, LOC104443770, LOC104447792, LOC104447946, LOC104448422, LOC104448550, LOC104449153, LOC104449763, LOC104449790, LOC104449856, LOC104453958, LOC104455744, LOC104455911, LOC104456095, LOC104456427, LOC104456995, XM_030624923.1, XM_030628673.1, XM_030629146.1, XM_030630962.1, XM_030632895.1,
XM_030637757.1, XM_030637998.1, XM_030647164.1, XM_030651293.1, XM_030652451.1

Further genes annotated to more specific terms (7):
- LOC104433465 (ALBINO3-like protein 1, chloroplastic)
- EUGRSUZ_K00322
- LOC104433416 (cell division topological specificity factor homolog, chloroplastic)
- LOC104449184 (mechanosensitive ion channel protein 3, chloroplastic)
- LOC104432748 (inner membrane protein PPF-1, chloroplastic)
- LOC104418334 (mechanosensitive ion channel protein 2, chloroplastic)
- LOC104453610 (protein ACCUMULATION AND REPLICATION OF CHLOROPLASTS 3)

Identifier: 31.2
Parent bin: cell
Child terms with annotated genes: cell > division > plastid (7)
